A KEGG organism pathway
Organism: Alteromonas naphthalenivorans (Prokaryotes > Bacteria > other Gammaproteobacteria > Alteromonas)
Projected from a reference pathway through KEGG orthologs, so not all of it need apply to this organism.

[Interactions and regulation (reference wiring, genes placed by orthology)]
- Orthophosphate is linked to ambt_14925 [phoR] (relation type not given).
- ambt_14925 [phoR] activates ambt_14930 [phoB] by phosphorylation.
- ambt_14930 [phoB] induces expression of ambt_05175 [ALP]/ambt_05180 [ALP]/ambt_03735 [ALP].
- Magnesium cation is linked to ambt_11695 [phoQ] (relation type not given).
- ambt_11695 [phoQ] activates ambt_11690 [phoP] by phosphorylation.
- Polymyxin B is linked to ambt_11695 [phoQ] (relation type not given).
- Potassium cation is linked to envZ (relation type not given).
- envZ activates ompR by phosphorylation.
- ambt_16040 [cpxA] activates ambt_16045 [cpxR] by phosphorylation.
- ambt_16045 [cpxR] induces expression of ambt_14530 [degP].
- ambt_13080 [csrA] induces expression of ambt_16275 [barA]/ambt_17335 [barA].
- ambt_16275 [barA]/ambt_17335 [barA] activates ambt_08340 [uvrY] by phosphorylation.
- Copper is linked to ambt_07190 [cusS] (relation type not given).
- ambt_07190 [cusS] activates ambt_07195 [cusR] by phosphorylation.
- ambt_07195 [cusR] induces expression of ambt_02140 [cusB]/ambt_07215 [cusB] and ambt_02145 [cusA]/ambt_07220 [cusA].
- ambt_05755 [baeS] activates ambt_05750 [baeR] by phosphorylation.
- Ubiquinone/Menaquinone/2-Demethylmenaquinone inhibits ambt_01695 [arcB].
- ambt_01695 [arcB] activates ambt_17090 [arcA] by phosphorylation.
- ambt_01750 [desK] activates ambt_01745 [desR] by phosphorylation.
- ambt_13715 [glnD] activates ambt_04220 [glnB].
- ambt_04220 [glnB] activates ambt_01475 [glnL].
- ambt_01475 [glnL] activates ambt_01470 [glnG] by phosphorylation.
- ambt_01470 [glnG] induces expression of glnA.
- Nitrogen is linked to ambt_01475 [glnL] (relation type not given).
- ambt_14605 [rpoN] induces expression of ambt_02285 [pilA].
- ambt_12160 [glrK] activates the complex of ambt_12150 [glrR] + ambt_14605 [rpoN] by phosphorylation.
- The complex of ambt_13190 [cheA]/ambt_16745 [cheA] + ambt_20000 [aer] group (ambt_20000 [aer], ambt_05490 [mcp], ambt_18115 [mcp], ambt_18160 [mcp], ambt_09165 [mcp], ambt_14815 [mcp], ambt_16460 [mcp], ambt_15020 [mcp], ambt_15150 [mcp], ambt_16735 [mcp], ambt_16755 [mcp], ambt_15465 [mcp], ambt_14260 [mcp], ambt_19215 [mcp], ambt_04015 [mcp]) + ambt_13170 [cheW]/ambt_13175 [cheW]/ambt_16740 [cheW] activates ambt_13200 [cheY]/ambt_12195 [cheY]/ambt_16750 [cheY], ambt_13185 [cheB]/ambt_16720 [cheB]/ambt_15285 [cheBR] and ambt_03730 [cheV]/ambt_13520 [cheV] by phosphorylation.
- ambt_13185 [cheB]/ambt_16720 [cheB]/ambt_15285 [cheBR] inhibits ambt_20000 [aer] group by demethylation.
- ambt_13515 [cheR]/ambt_16730 [cheR]/ambt_15285 [cheBR] activates ambt_20000 [aer] group by methylation.
- Fe-enterobactin is linked to ambt_16770 [pfeS] (relation type not given).
- ambt_16770 [pfeS] activates ambt_16765 [pfeR] by phosphorylation.
- ambt_13310 [flrA] induces expression of ambt_13305 [flrB].
- ambt_13305 [flrB] activates ambt_13300 [flrC] by phosphorylation.
- ambt_14605 [rpoN] induces expression of ambt_13305 [flrB].
- ambt_12180 [hsbR] inhibits ambt_12185 [hsbA] by phosphorylation.
- ambt_12185 [hsbA] inhibits ambt_13530 [flgM].
- ambt_13530 [flgM] inhibits fliA.

[Genes]
- ambt_14925: phosphate regulon sensor protein PhoR [K07636; EC 2.7.13.3]
- ambt_14930: putative DNA-binding response regulator PhoB [K07657]
- ambt_05175: alkaline phosphatase [K01077; EC 3.1.3.1]
- ambt_05180: alkaline phosphatase [K01077; EC 3.1.3.1]
- ambt_03735: alkaline phosphatase [K01077; EC 3.1.3.1]
- ambt_19150: phosphodiesterase/alkaline phosphatase D [K01113; EC 3.1.3.1]
- ambt_14920: putative phosphate ABC transporter [K02040]
- ambt_11695: sensor histidine kinase [K07637; EC 2.7.13.3]
- ambt_11690: response regulator in two-component regulatory system with PhoQ [K07660]
- envZ (ambt_21350): osmolarity sensor protein [K07638; EC 2.7.13.3]
- ompR (ambt_21345): osmolarity response regulator [K07659]
- ambt_16040: putative sensor histidine kinase protein [K07640; EC 2.7.13.3]
- ambt_16045: transcriptional regulatory protein CpxR [K07662]
- ambt_14530: protease DO [K04771; EC 3.4.21.107]
- ambt_05755: periplasmic sensor signal transduction histidine kinase [K07642; EC 2.7.13.3]
- ambt_05750: two component transcriptional regulator [K07664]
- ambt_07190: sensory histidine kinase in two-component region [K07644; EC 2.7.13.3]
- ambt_07195: putative two component response regulator transcription regulator protein [K07665]
- ambt_02140: cation efflux system protein [K07798]
- ambt_07215: putative cation efflux system protein [K07798]
- ambt_02145: cation efflux system protein cusA [K07787]
- ambt_07220: cation efflux system protein CusA [K07787]
- ambt_13315: flagellin-like protein [K02406]
- ambt_13435: flagellin-like protein [K02406]
- ambt_13445: flagellin-like protein [K02406]
- ambt_13450: flagellin-like protein [K02406]
- fliA (ambt_13205): flagellar biosynthesis sigma factor [K02405]
- ambt_04405: flagellar motor protein PomA [K02556]
- ambt_01695: aerobic respiration control sensor protein ArcB [K07648; EC 2.7.13.3]
- ambt_17090: two-component response regulator [K07773]
- ambt_21710: cytochrome oxidase assembly [K02259; EC 1.17.99.9]
- ambt_00005: Chromosomal replication initiator protein dnaA [K02313]
- ambt_19545: putative sensor histidine kinase [K14980; EC 2.7.13.3]
- ambt_16770: periplasmic sensor signal transduction histidine kinase [K19609; EC 2.7.13.3]
- ambt_16765: two component transcriptional regulator [K19610]
- ambt_16140: malate dehydrogenase [K00027; EC 1.1.1.38]
- ambt_13955: sodium ABC exporter ATP-binding protein [K09697; EC 7.2.2.4]
- ambt_13950: ABC-type Na+ efflux pump, permease component [K09696]
- ambt_13560: putative LuxR-family transcriptional regulator [K07684]
- ambt_01090: sensor histidine kinase [K07675; EC 2.7.13.3]
- ambt_16275: sensor protein BarA [K07678; EC 2.7.13.3]
- ambt_17335: ATP-binding region, ATPase-like protein [K07678; EC 2.7.13.3]
- ambt_08340: two component LuxR family transcriptional regulator [K07689]
- ambt_13080: carbon storage regulator [K03563]
- ambt_20570: beta-lactamase [K01467; EC 3.5.2.6]
- ambt_01750: sensor histidine kinase [K07778; EC 2.7.13.3]
- ambt_01745: DNA-binding response regulator, LuxR family protein [K07693]
- ambt_13715: UTP-GlnB uridylyltransferase, GlnD [K00990; EC 2.7.7.59]
- ambt_04220: GlnB [K04751]
- ambt_01475: nitrogen regulation protein NR(II) [K07708; EC 2.7.13.3]
- ambt_01470: two-component system, response regulator [K07712]
- glnA (ambt_01485): glutamine synthetase [K01915; EC 6.3.1.2]
- ambt_10270: acetyl-CoA acetyltransferase with thiolase domain [K00626; EC 2.3.1.9]
- ambt_06580: acetyl-CoA acetyltransferase [K00626; EC 2.3.1.9]
- ambt_14605: RNA polymerase sigma-54 factor [K03092]
- ambt_02285: type IV prepilin TapA [K02650]
- ambt_12160: two-component system sensor kinase [K07711; EC 2.7.13.3]
- ambt_12150: two-component system response regulator [K07715]
- ambt_13515: chemotaxis protein methyltransferase CheR [K00575; EC 2.1.1.80]
- ambt_16730: protein-glutamate O-methyltransferase [K00575; EC 2.1.1.80]
- ambt_15285: hypothetical protein [K13924; EC 2.1.1.80, 3.1.1.61]
- ambt_05490: methyl-accepting chemotaxis protein [K03406]
- ambt_18115: methyl-accepting chemotaxis sensory transducer [K03406]
- ambt_18160: putative methyl-accepting chemotaxis protein [K03406]
- ambt_09165: methyl-accepting chemotaxis protein [K03406]
- ambt_14815: methyl-accepting chemotaxis protein [K03406]
- ambt_16460: methyl-accepting chemotaxis protein [K03406]
- ambt_15020: methyl-accepting chemotaxis protein [K03406]
- ambt_15150: putative chemotaxis transducer [K03406]
- ambt_16735: Pas/Pac sensor containing methyl-accepting chemotaxis sensory transducer [K03406]
- ambt_16755: methyl-accepting chemotaxis protein [K03406]
- ambt_15465: putative chemotaxis sensory protein [K03406]
- ambt_14260: Pas/Pac sensor containing methyl-accepting chemotaxis sensory transducer [K03406]
- ambt_19215: methyl-accepting chemotaxis sensory transducer [K03406]
- ambt_04015: methyl-accepting chemotaxis protein [K03406]
- ambt_20000: methyl-accepting chemotaxis protein [K03776]
- ambt_13170: chemotaxis protein CheW [K03408]
- ambt_13175: CheW protein [K03408]
- ambt_16740: CheW protein [K03408]
- ambt_13190: chemotaxis protein cheA [K03407; EC 2.7.13.3]
- ambt_16745: putative two-component sensor (CheA) [K03407; EC 2.7.13.3]
- ambt_13200: chemotaxis protein CheY [K03413]
- ambt_12195: chemotaxis protein CheY/response regulator receiver domain-containing protein [K03413]
- ambt_16750: chemotaxis protein CheY [K03413]
- ambt_13185: chemotaxis-specific methylesterase [K03412; EC 3.1.1.61, 3.5.1.44]
- ambt_16720: chemotaxis-specific methylesterase [K03412; EC 3.1.1.61, 3.5.1.44]
- ambt_03730: chemotaxis protein CheV [K03415]
- ambt_13520: response regulator receiver modulated CheW protein [K03415]
- ambt_15280: multi-sensor signal transduction histidine kinase [K11354; EC 2.7.13.3]
- ambt_10790: Signal transduction histidine kinase [K10909; EC 2.7.13.3, 3.1.3.-]
- ambt_13310: polar flagellar protein FlaK [K10941]
- ambt_13305: putative sensory box sensor histidine kinase in two-component regulatory system [K10942; EC 2.7.13.3]
- ambt_13300: flagellar regulatory protein C [K10943]
- ambt_05035: cyclic nucleotide-binding protein [K10914]
- ambt_03740: glutaminase [K01425; EC 3.5.1.2]
- ambt_14680: Ubiquinol-cytochrome C reductase iron-sulfur subunit [K00411; EC 7.1.1.8]
- ambt_14675: ubiquinol-cytochrome c reductase, cytochrome B [K00412]
- ambt_14670: cytochrome c1 [K00413]
- ambt_08230: cbb3-type cytochrome c oxidase subunit I [K00404; EC 7.1.1.9]
- ambt_08235: cbb3-type cytochrome c oxidase subunit II [K00405]
- ambt_08240: cytochrome c oxidase subunit CcoQ [K00407]
- ambt_08245: cytochrome c oxidase, cbb3-type, subunit III [K00406]
- ambt_19205: quinol oxidase subunit I [K00425; EC 7.1.1.7]
- ambt_20185: putative cytochrome d ubiquinol oxidase subunit I [K00425; EC 7.1.1.7]
- ambt_19210: quinol oxidase subunit II [K00426; EC 7.1.1.7]
- ambt_20180: Cytochrome D ubiquinol oxidase subunit I [K00426; EC 7.1.1.7]
- ambt_20175: cyd operon protein YbgTEB3 [K00424; EC 7.1.1.7]
- ambt_15315: outer membrane channel protein [K12340]
- ambt_03565: polysaccharide biosynthesis/export protein [K01991]
- ambt_11810: phosphotyrosine protein phosphatase [K25307; EC 3.1.3.48]
- ambt_12615: putative regulatory protein [K07165]
- ambt_14700: putative FecR [K07165]
- ambt_20440: Signal transduction histidine kinase [K20974; EC 2.7.13.3]
- ambt_14440: multi-sensor hybrid histidine kinase [K20974; EC 2.7.13.3]
- ambt_19125: GAF sensor hybrid histidine kinase [K20974; EC 2.7.13.3]
- ambt_01115: PAS/PAC sensor-containing hybrid histidine kinase [K20975; EC 2.7.13.3]
- ambt_12180: putative response regulator [K20977]
- ambt_12185: putative anti-sigma factor antagonist [K20978]
- ambt_13530: negative regulator of flagellin synthesis FlgM [K02398]

Name of this pathway: Two-component system - Alteromonas naphthalenivorans
KEGG pathway alt02020
Class: Environmental Information Processing > Signal transduction
